7,8-dihydroneopterin triphosphate biosynthesis in Paraburkholderia panacisoli

Class: Cofactor biosynthesis. Proteins placed by automatic annotation (unreviewed entries).

Sub-pathway: 7,8-dihydroneopterin triphosphate from GTP
Step 1 of 1: GTP cyclohydrolase I (EC 3.5.4.16). Genes: folE (FVF58_16965, A0A5B0H7T5), folE2 (FVF58_13995, A0A5B0H8U9)
  GTP + H2O = 7,8-dihydroneopterin 3'-triphosphate + formate + H(+) [RHEA:17473]
